Organism: Anthoceros agrestis
Source: MapMan bin assignment (PLAZA 5.0)

Genes assigned to this bin (1):
- AagrBONN_evm.TU.Sc2ySwM_228.3968

MapMan bin: Cell cycle organisation > mitosis and meiosis > chromosome segregation > centromere assembly and maintenance > chromosome passenger complex (CPC) > component INCENP/WYRD
Identifier: 13.3.2.2.1.2
Parent bin: Cell cycle organisation > mitosis and meiosis > chromosome segregation > centromere assembly and maintenance > chromosome passenger complex (CPC)
